S-adenosyl-L-methionine biosynthesis in Eudyptula minor

Class: Amino-acid biosynthesis. Proteins placed by automatic annotation (unreviewed entries).

Sub-pathway: S-adenosyl-L-methionine from L-methionine
Step 1 of 1: methionine adenosyltransferase (EC 2.5.1.6). Genes: MAT1A (FQV19_0002538, A0A8J4J0K4), MAT2A (FQV19_0016932, A0A8J4J6T5)
  L-methionine + ATP + H2O = S-adenosyl-L-methionine + phosphate + diphosphate [RHEA:21080]

Not placed at a step:
Other members. Genes: MAT2B (FQV19_0009537, A0A8J4KB47)
